# IFNA16
Organism: Homo sapiens
Evidence: text mining, prediction, high-throughput screens or automatic expansion of pathway diagrams; not curated as such by hand
Identifier: P05015
Protein name: Interferon alpha-16

Text-mined or predicted regulation:
- IRF1 (Interferon regulatory factor 1) induces transcription of IFNA16 [ExTRI; PMID 1614874]
- IRF3 (Interferon regulatory factor 3) induces transcription of IFNA16 [ExTRI; PMID 12829834]
- Transcription factors without a cited paper, each regulates transcription of IFNA16: CTCF [PAZAR, DoRothEA confidence D]